Organism: Paraburkholderia aromaticivorans. Proteins placed by automatic annotation (unreviewed entries).

Sub-pathway: UDP-N-acetyl-alpha-D-glucosamine from N-acetyl-alpha-D-glucosamine 1-phosphate
Step 1 of 1: UDP-N-acetylglucosamine diphosphorylase (EC 2.7.7.23); glucosamine-1-phosphate N-acetyltransferase (EC 2.3.1.157). Genes: glmU (CJU94_06400, A0A248VFL2)
  N-acetyl-alpha-D-glucosamine 1-phosphate + UTP + H(+) = UDP-N-acetyl-alpha-D-glucosamine + diphosphate [RHEA:13509]
  alpha-D-glucosamine 1-phosphate + acetyl-CoA = N-acetyl-alpha-D-glucosamine 1-phosphate + CoA + H(+) [RHEA:13725]

Pathway: UDP-N-acetyl-alpha-D-glucosamine biosynthesis (nucleotide-sugar biosynthesis) in Paraburkholderia aromaticivorans.
